Organism: Pseudomonas endophytica. Proteins placed by automatic annotation (unreviewed entries).

Member: molybdopterin synthase (EC 2.8.1.12). Genes: AQS70_02940 (A0A0Q0X7U6)
  2 [molybdopterin-synthase sulfur-carrier protein]-C-terminal-Gly-aminoethanethioate + cyclic pyranopterin phosphate + H2O = molybdopterin + 2 [molybdopterin-synthase sulfur-carrier protein]-C-terminal Gly-Gly + 2 H(+) [RHEA:26333]
Member: molybdopterin molybdotransferase (EC 2.10.1.1). Genes: AQS70_15615 (A0A0Q0WXG4)
  adenylyl-molybdopterin + molybdate = Mo-molybdopterin + AMP + H(+) [RHEA:35047]
Member: cyclic pyranopterin monophosphate synthase (EC 4.6.1.17). Genes: moaC (AQS70_02930, A0A0Q1CF46)
  (8S)-3',8-cyclo-7,8-dihydroguanosine 5'-triphosphate = cyclic pyranopterin phosphate + diphosphate [RHEA:49580]
Other members. Genes: AQS70_15610 (A0A0Q1CCV5)

Pathway: molybdopterin biosynthesis (cofactor biosynthesis) in Pseudomonas endophytica.
